Organism: Miscanthus sinensis
Source: MapMan bin assignment (PLAZA 5.0)

Insertase (4):
Misin02G488600, Misin02G293500, Misin01G304000, Misin01G511400

MapMan bin: Protein translocation > mitochondrion > inner mitochondrion membrane presequence-dependent insertion system
Identifier: 23.2.5
Parent bin: Protein translocation > mitochondrion
Child terms with annotated genes: Protein translocation > mitochondrion > inner mitochondrion membrane presequence-dependent insertion system > membrane insertase (Oxa1) (4)
